Organism: Tolypocladium paradoxum. Proteins placed by automatic annotation (unreviewed entries).

Sub-pathway: succinate from succinyl-CoA (ligase route)
Step 1 of 1: succinate--CoA ligase (ADP-forming) (EC 6.2.1.5). Genes: TPAR_08258 (A0A2S4KMW2), TPAR_02700 (A0A2S4L3V8)
  succinate + ATP + CoA = succinyl-CoA + ADP + phosphate [RHEA:17661]

Sub-pathway: fumarate from succinate (eukaryal route)
Step 1 of 1: succinate dehydrogenase (EC 1.3.5.1). Genes: TPAR_07159 (A0A2S4KR30), TPAR_01922 (A0A2S4L615)
  a quinone + succinate = fumarate + a quinol [RHEA:40523]

Not placed at a step:
Other members. Genes: TPAR_04990 (A0A2S4KX83)

Pathway: tricarboxylic acid cycle (carbohydrate metabolism) in Tolypocladium paradoxum.
